FAD biosynthesis in Galbula dea

Class: Cofactor biosynthesis. Proteins placed by automatic annotation (unreviewed entries).

Sub-pathway: FAD from FMN
Step 1 of 1: FAD synthase (EC 2.7.7.2). Genes: Flad1 (GALDEA_R12542, A0A7K9T720)
  FMN + ATP + H(+) = FAD + diphosphate [RHEA:17237]
